MapMan bin: Cell cycle organisation > mitosis and meiosis > meiotic recombination > meiotic crossover > RTR Holliday junction dissolution complex > helicase component RecQ4A
Species: Marchantia polymorpha
Database: MapMan bin assignment (PLAZA 5.0)
Identifier: 13.3.5.5.3.1
Parent bin: Cell cycle organisation > mitosis and meiosis > meiotic recombination > meiotic crossover > RTR Holliday junction dissolution complex

Genes assigned to this bin (1):
- Mapoly0070s0053
